RNA processing > mRNA sequestration
Asparagus officinalis, MapMan bin assignment (PLAZA 5.0)

Identifier: 16.8
Parent bin: RNA processing
Child terms with annotated genes: RNA processing > mRNA sequestration > mRNA endoribonuclease (G3BP) (8); RNA processing > mRNA sequestration > mRNA-binding regulatory factor (TZF) (1); RNA processing > mRNA sequestration > mRNA-binding regulatory factor (UBP1) (3); RNA processing > mRNA sequestration > mRNA-binding regulatory factor (RBP45/47) (5); RNA processing > mRNA sequestration > ribonuclease (TSN) (3)

RNA processing > mRNA sequestration > mRNA endoribonuclease (G3BP) (8):
evm.TU.AsparagusV1_01.769.V1.1 evm.TU.AsparagusV1_03.2013.V1.1 evm.TU.AsparagusV1_03.2593.V1.1 evm.TU.AsparagusV1_04.3497.V1.1 evm.TU.AsparagusV1_07.1192.V1.1 evm.TU.AsparagusV1_07.1993.V1.1 evm.TU.AsparagusV1_09.1188.V1.1 evm.TU.AsparagusV1_10.1049.V1.1

RNA processing > mRNA sequestration > mRNA-binding regulatory factor (TZF) (1):
- evm.TU.AsparagusV1_08.307.V1.1

RNA processing > mRNA sequestration > mRNA-binding regulatory factor (UBP1) (3):
evm.TU.AsparagusV1_05.667.V1.1, evm.TU.AsparagusV1_06.382.V1.1, evm.TU.AsparagusV1_08.2658.V1.1

RNA processing > mRNA sequestration > mRNA-binding regulatory factor (RBP45/47) (5):
- evm.TU.AsparagusV1_08.2575.V1.1
- evm.TU.AsparagusV1_03.1237.V1.1
- evm.TU.AsparagusV1_07.3776.V1.1
- evm.TU.AsparagusV1_08.1207.V1.1
- evm.TU.AsparagusV1_03.1913.V1.1

RNA processing > mRNA sequestration > ribonuclease (TSN) (3):
- evm.TU.AsparagusV1_02.1546.V1.1
- evm.TU.AsparagusV1_09.1543.V1.1
- evm.TU.AsparagusV1_10.1293.V1.1
